Adenosylcobalamin biosynthesis in Furfurilactobacillus siliginis

Class: Cofactor biosynthesis. Proteins placed by automatic annotation (unreviewed entries).

Sub-pathway: cob(II)yrinate a,c-diamide from sirohydrochlorin (anaerobic route)
Step 6 of 10: cobalt-precorrin-5B (C(1))-methyltransferase (EC 2.1.1.195). Genes: cbiD (IV55_GL001570, A0A0R2L2Z7)
  Co-precorrin-5B + S-adenosyl-L-methionine = Co-precorrin-6A + S-adenosyl-L-homocysteine [RHEA:26285]
Step 10 of 10: cobyrinate a,c-diamide synthase (glutamine-hydrolyzing) (EC 6.3.5.11). Genes: cbiA (IV55_GL001567, A0A0R2L8M3)
  cob(II)yrinate + 2 L-glutamine + 2 ATP + 2 H2O = cob(II)yrinate a,c diamide + 2 L-glutamate + 2 ADP + 2 phosphate + 2 H(+) [RHEA:26289]

Sub-pathway: adenosylcobalamin from cob(II)yrinate a,c-diamide
Step 2 of 7: corrinoid adenosyltransferase (EC 2.5.1.17). Genes: IV55_GL001564 (A0A0R2L3I8), IV55_GL001611 (A0A0R2L3R4)
  2 cob(II)yrinate a,c diamide + reduced [electron-transfer flavoprotein] + 2 ATP = 2 adenosylcob(III)yrinate a,c-diamide + 2 triphosphate + oxidized [electron-transfer flavoprotein] + 3 H(+) [RHEA:11528]
  2 cob(II)alamin + reduced [electron-transfer flavoprotein] + 2 ATP = 2 adenosylcob(III)alamin + 2 triphosphate + oxidized [electron-transfer flavoprotein] + 3 H(+) [RHEA:28671]
Step 2 of 7: corrinoid adenosyltransferase (EC 2.5.1.17). Genes: IV55_GL001618 (A0A0R2L361)
  2 cob(II)alamin + reduced [electron-transfer flavoprotein] + 2 ATP = 2 adenosylcob(III)alamin + 2 triphosphate + oxidized [electron-transfer flavoprotein] + 3 H(+) [RHEA:28671]
  2 cob(II)yrinate a,c diamide + reduced [electron-transfer flavoprotein] + 2 ATP = 2 adenosylcob(III)yrinate a,c-diamide + 2 triphosphate + oxidized [electron-transfer flavoprotein] + 3 H(+) [RHEA:11528]
Step 5 of 7: adenosylcobinamide-phosphate guanylyltransferase (EC 2.7.7.62); adenosylcobinamide kinase (EC 2.7.1.156). Genes: IV55_GL001591 (A0A0R2LC32)
  adenosylcob(III)inamide phosphate + GTP + H(+) = adenosylcob(III)inamide-GDP + diphosphate [RHEA:22712]
  adenosylcob(III)inamide + GTP = adenosylcob(III)inamide phosphate + GDP + H(+) [RHEA:15765]
  adenosylcob(III)inamide + ATP = adenosylcob(III)inamide phosphate + ADP + H(+) [RHEA:15769]
Step 7 of 7: adenosylcobinamide-GDP ribazoletransferase (EC 2.7.8.26). Genes: cobS (IV55_GL001592, A0A0R2L3K6)
  alpha-ribazole 5'-phosphate + adenosylcob(III)inamide-GDP = adenosylcob(III)alamin 5'-phosphate + GMP + H(+) [RHEA:23560]
  alpha-ribazole + adenosylcob(III)inamide-GDP = adenosylcob(III)alamin + GMP + H(+) [RHEA:16049]

Not placed at a step:
Member: threonine-phosphate decarboxylase (EC 4.1.1.81). Genes: IV55_GL001566 (A0A0R2LCU4)
  O-phospho-L-threonine + H(+) = (R)-1-aminopropan-2-yl phosphate + CO2 [RHEA:11492]
Other members. Genes: IV55_GL001571 (A0A0R2L2X7), IV55_GL001573 (A0A0R2L3B4), cbiN (IV55_GL001581, A0A0R2L3C5), IV55_GL001576 (A0A0R2L3J0), cbiM (IV55_GL001580, A0A0R2L3K1), IV55_GL001579 (A0A0R2L3N0), cobD (IV55_GL001568, A0A0R2L8S5), cobQ (IV55_GL001584, A0A0R2L8U9), IV55_GL001572 (A0A0R2LAM2), IV55_GL001569 (A0A0R2LBX1), IV55_GL001575 (A0A0R2LC13)
